One subsystem of Haecon_GEMv03 (haecon-GEM), a genome-scale metabolic model of Haemonchus contortus: 3575 reactions and 234 genes (part 11 of 16).

2345. Transport of Stearidonylcoa into Peroxisomes.
   (6Z,9Z,12Z,15Z)-octadecatetraenoyl-CoA [cytosol] + ATP [cytosol] + H2O [cytosol] -> ADP [cytosol] + H+ [cytosol] + Pi [cytosol] + (6Z,9Z,12Z,15Z)-octadecatetraenoyl-CoA [peroxisome]
   Genes: V3C99_010006
   Evidence: PMID 17039367

2346. Transport of Alanylalanine by the Apical Pept1 Amino Acid Transporters
   H+ [extracellular] + D-alanyl-D-alanine [extracellular] -> H+ [cytosol] + D-alanyl-D-alanine [cytosol]
   Genes: V3C99_005060
   Evidence: PMID 7858848, 14965252, 14977407, 10330047

2347. Transport of L-Carnosine by the Apical Pept1 Amino Acid Transporters
   H+ [extracellular] + carnosine [extracellular] -> carnosine [cytosol] + H+ [cytosol]
   Genes: V3C99_005060
   Evidence: PMID 7858848, 14965252, 14977407, 10330047

2348. Transport of Carnosine
   carnosine [extracellular] <-> carnosine [cytosol]

2349. Release of B12 by SIMPle Diffusion
   cobamide-coenzyme [cytosol] -> cobamide-coenzyme [extracellular]
   Note: https://books.google.se/books/about/Advanced_Nutrition_and_Human_Metabolism.html?id=6CBrPX8oIX8C Sareen S. Gropper, Jack L. Smith, James L. Groff (2009) Advanced nutrition and human metabolism, Wadsworth cengage learning, 5th edition, page 359-360.

2350. Transport of Glycyl-Glycine by the Apical Pept1 Amino Acid Transporters
   Glycyl-Glycine [extracellular] -> Glycyl-Glycine [cytosol]
   Genes: V3C99_005060
   Evidence: PMID 7858848, 14965252, 14977407, 10330047

2351. Transport of Glycylphenylalanine by the Apical Pept1 Amino Acid Transporters
   H+ [extracellular] + Glycyl-Phenylalanine [extracellular] -> H+ [cytosol] + Glycyl-Phenylalanine [cytosol]
   Genes: V3C99_005060
   Evidence: PMID 7858848, 14965252, 14977407, 10330047

2352. Transport of Glycylsarcosine by the Apical Pept1 Amino Acid Transporters
   H+ [extracellular] + Glycylsarcosine [extracellular] -> H+ [cytosol] + Glycylsarcosine [cytosol]
   Genes: V3C99_005060
   Evidence: PMID 7858848, 14965252, 14977407, 10330047

2353. Transport of Leucylglycine by the Apical Pept1 Amino Acid Transporters
   H+ [extracellular] + Leucyl-Glycine [extracellular] -> H+ [cytosol] + Leucyl-Glycine [cytosol]
   Genes: V3C99_005060
   Evidence: PMID 7858848, 14965252, 14977407, 10330047

2354. Tanslocation of 1-Alpha, 25-Dihydroxyvitamin D3 to Nucleus
   calcitriol [cytosol] -> calcitriol [nucleus]
   Evidence: PMID 16374421

2355. Transport of 3Aib_D into Mitochondria
   D-3-amino-isobutanoate [cytosol] <-> D-3-amino-isobutanoate [mitochondria]
   Note: no transporter could be identified, so diffusion is assumed.

2356. Diffusion of S-Adenosyl-L-Homocysteine
   SAH [mitochondria] <-> SAH [cytosol]
   Evidence: PMID 8283303

2357. Transport of Q10
   ubiquinone [extracellular] <-> ubiquinone [cytosol]

2358. Transport of dATP into Mitochondria
   dATP [cytosol] -> dATP [mitochondria]
   Evidence: PMID 16816105, 17403938

2359. Transport of Dihydroxyacetone Phosphate into Cytosol
   DHAP [mitochondria] -> DHAP [cytosol]

2360. MAR04393
   DHAP [cytosol] <-> DHAP [peroxisome]
   Evidence: PMID 17045662

2361. Transport of Dihydroxyacetone Phosphate
   DHAP [extracellular] <-> DHAP [cytosol]

2362. Acid Phosphatase (FMN), Extracellular
   H2O + FMN -> Pi + riboflavin  (extracellular)
   Genes: V3C99_008215

2363. MAR06505
   riboflavin [cytosol] <-> riboflavin [extracellular]

2364. MAR08730
   ATP [cytosol] + H2O [cytosol] + riboflavin [extracellular] -> ADP [cytosol] + H+ [cytosol] + Pi [cytosol] + riboflavin [cytosol]
   Genes: V3C99_015768 or V3C99_015776

2365. Secretion of Riboflavin
   ATP [cytosol] + H2O [cytosol] + riboflavin [cytosol] -> ADP [cytosol] + H+ [cytosol] + Pi [cytosol] + riboflavin [extracellular]
   Genes: V3C99_015768 or V3C99_015776
   Evidence: PMID 21854757, 20463145, 8504119
   Note: https://doi.org/10.1258/000456306775141713 chapter 12, page 291-292

2366. K Transport
   H+ [cytosol] + K+ [extracellular] <-> H+ [extracellular] + K+ [cytosol]

2367. Lactate Transport
   L-lactate [peroxisome] -> L-lactate [cytosol]
   Evidence: PMID 17173541

2368. Transport of NAD into Mitochondria
   NAD+ [cytosol] <-> NAD+ [mitochondria]

2369. (R)-Pantetheine Amidohydrolase
   H2O + pantetheine -> pantothenate + cysteamine  (extracellular)

2370. Cysteamine:Oxygen Oxidoreductase, Extracellular
   O2 + cysteamine -> H+ + hypotaurine  (extracellular)

2371. Transport of (R)-Pantothenate
   pantothenate [extracellular] <-> pantothenate [cytosol]
   Evidence: PMID 21749321

2372. Diphopshate Transporter, Mitochondrial
   PPi [cytosol] <-> PPi [mitochondria]
   Note: added during gap-filling.

2373. Transport of Ubiquinol into Lymph
   ubiquinol [cytosol] <-> ubiquinol [extracellular]
   Evidence: PMID 17482886

2374. Secretion of Sulfocysteine into Extracellular Space
   S-Sulfo-L-Cysteine [cytosol] <-> S-Sulfo-L-Cysteine [extracellular]
   Evidence: PMID 2621485

2375. Transport of Ubiquinol into Cytosol
   ubiquinol [mitochondria] <-> ubiquinol [cytosol]

2376. Transport of Ubiquinone into Mitochondria
   ubiquinone [cytosol] <-> ubiquinone [mitochondria]

2377. Transport of 3- (4-Hydroxyphenyl)Pyruvate
   4-hydroxyphenylpyruvate [extracellular] <-> 4-hydroxyphenylpyruvate [cytosol]

2378. MAR06781
   4-hydroxyphenylpyruvate [cytosol] + H+ [cytosol] <-> 4-hydroxyphenylpyruvate [mitochondria] + H+ [mitochondria]

2379. Transport of 3-Methyl-2-Oxobutanoate
   3-methyl-2-oxobutyrate [extracellular] <-> 3-methyl-2-oxobutyrate [cytosol]

2380. MAR03746
   3-methyl-2-oxobutyrate [cytosol] <-> 3-methyl-2-oxobutyrate [mitochondria]

2381. 3-Methyl-2-Oxobutanoate Mitochondrial Transport via Proton Symport
   3-methyl-2-oxobutyrate [cytosol] + H+ [cytosol] -> 3-methyl-2-oxobutyrate [mitochondria] + H+ [mitochondria]
   Evidence: PMID 8428987

2382. Transport of 3-Methyl-2-Oxopentanoate
   2-oxo-3-methylvalerate [extracellular] <-> 2-oxo-3-methylvalerate [cytosol]

2383. MAR08093
   2-oxo-3-methylvalerate [cytosol] + H+ [cytosol] -> 2-oxo-3-methylvalerate [mitochondria] + H+ [mitochondria]

2384. Transport of Trans-4-Hydroxy-L-Proline
   trans-4-hydroxy-L-proline [extracellular] <-> trans-4-hydroxy-L-proline [mitochondria]

2385. Transport of 4-Methyl-2-Oxopentanoate
   4-methyl-2-oxopentanoate [extracellular] <-> 4-methyl-2-oxopentanoate [cytosol]

2386. MAR08099
   4-methyl-2-oxopentanoate [cytosol] + H+ [cytosol] -> 4-methyl-2-oxopentanoate [mitochondria] + H+ [mitochondria]

2387. Transport of 5-S-Methyl-5-Thioadenosine
   5-methylthioadenosine [extracellular] <-> 5-methylthioadenosine [cytosol]

2388. Transport of 5-Oxoprolinate
   2 Na+ [extracellular] + 5-oxoproline [extracellular] <-> 5-oxoproline [cytosol] + 2 Na+ [cytosol]

2389. Transport of S-Adenosyl-L-Homocysteine
   SAH [extracellular] <-> SAH [cytosol]

2390. Transport of 5-Amino-1- (5-Phospho-D-Ribosyl)Imidazole-4-Carboxamide, EC 1.1.1.44
   AICAR [extracellular] <-> AICAR [cytosol]

2391. Transport of Anthranilate
   anthranilate [extracellular] <-> anthranilate [cytosol]

2392. Transport of N-Carbamoyl-L-Aspartate
   N-carbamoyl-L-aspartate [extracellular] <-> N-carbamoyl-L-aspartate [cytosol]

2393. Transport of Glyceraldehyde
   Na+ [extracellular] + glyceraldehyde [extracellular] <-> glyceraldehyde [cytosol] + Na+ [cytosol]

2394. Transport of Kynurenic Acid
   4-hydroxy-2-quinolinecarboxylic acid [extracellular] <-> 4-hydroxy-2-quinolinecarboxylic acid [cytosol]

2395. Transport of 3-Hydroxyanthranilate
   3-hydroxyanthranilate [extracellular] <-> 3-hydroxyanthranilate [cytosol]

2396. Transport of 2-Phospho-D-Glycerate
   2-phospho-D-glycerate [extracellular] <-> 2-phospho-D-glycerate [cytosol]

2397. Transport of Choline Phosphate
   phosphocholine [extracellular] <-> phosphocholine [cytosol]

2398. MAR08244
   phosphocholine [cytosol] <-> phosphocholine [lysosome]

2399. MAR08243
   phosphocholine [cytosol] <-> phosphocholine [Golgi apparatus]

2400. Choline Phosphate Intracellular Transport
   phosphocholine [cytosol] <-> phosphocholine [nucleus]

2401. Transport of Cystine
   L-cystathionine [extracellular] <-> L-cystathionine [cytosol]

2402. MAR03921
   L-cystathionine [cytosol] <-> L-cystathionine [mitochondria]

2403. Transport of dCMP
   dCMP [extracellular] <-> dCMP [cytosol]

2404. MAR08490
   dCMP [cytosol] <-> dCMP [lysosome]

2405. DCMPtm
   dCMP [mitochondria] <-> dCMP [cytosol]

2406. Transport of Dimethylglycine
   dimethylglycine [extracellular] <-> dimethylglycine [cytosol]

2407. MAR08438
   dimethylglycine [cytosol] <-> dimethylglycine [mitochondria]

2408. Transport of Fumarate
   fumarate [extracellular] <-> fumarate [cytosol]

2409. Transport of Glycerophosphocholine
   sn-glycerol-3-PC [extracellular] <-> sn-glycerol-3-PC [cytosol]

2410. Transport of D-Glucuronate
   glucuronate [extracellular] <-> glucuronate [cytosol]

2411. MAR08887
   glucuronate [cytosol] + H+ [cytosol] <-> glucuronate [lysosome] + H+ [lysosome]
   Genes: V3C99_017521

2412. MAR08886
   glucuronate [cytosol] -> glucuronate [endoplasmic reticulum]

2413. Transport of Xanthine
   xanthine [extracellular] <-> xanthine [cytosol]

2414. MAR04647
   xanthine [cytosol] <-> xanthine [peroxisome]

2415. Transport of XMP
   xanthosine-5-phosphate [extracellular] <-> xanthosine-5-phosphate [cytosol]

2416. Transport of Xanthosine
   xanthosine [extracellular] <-> xanthosine [cytosol]

2417. Transport of 3-Phospho-D-Glycerate
   3-phospho-D-glycerate [extracellular] <-> 3-phospho-D-glycerate [cytosol]

2418. MAR04367
   3-phospho-D-glycerate [cytosol] <-> 3-phospho-D-glycerate [mitochondria]
   Evidence: PMID 4358819

2419. Transport of UDP-Glucuronate
   UDP-glucuronate [extracellular] <-> UDP-glucuronate [cytosol]

2420. Transport of IMP
   IMP [extracellular] <-> IMP [cytosol]

2421. Transport of Glycerophosphoric Acid
   sn-glycerol-3-phosphate [extracellular] <-> sn-glycerol-3-phosphate [cytosol]

2422. MAR06389
   Pi [mitochondria] + sn-glycerol-3-phosphate [cytosol] -> Pi [cytosol] + sn-glycerol-3-phosphate [mitochondria]
   Genes: V3C99_009799
   Evidence: PMID 12811562

2423. MAR08891
   sn-glycerol-3-phosphate [cytosol] -> sn-glycerol-3-phosphate [mitochondria]

2424. MAR05414
   sn-glycerol-3-phosphate [cytosol] <-> sn-glycerol-3-phosphate [peroxisome]
   Evidence: PMID 17045662

2425. Formation of Glycerol-3-Phosphate, EC 3.1.1.4
   Glycerol 2-Phosphate <-> sn-glycerol-3-phosphate  (cytosol)
   Evidence: PMID 182119, 3829393

2426. Transport of Nicotinate D-Ribonucleotide
   nicotinate ribonucleotide [extracellular] <-> nicotinate ribonucleotide [cytosol]

2427. MAR04275
   nicotinate ribonucleotide [cytosol] <-> nicotinate ribonucleotide [nucleus]

2428. Transport of Orotidylic Acid
   orotidine-5-phosphate [extracellular] <-> orotidine-5-phosphate [cytosol]

2429. Transport of L-Arginosuccinic Acid
   argininosuccinate [cytosol] -> argininosuccinate [extracellular]

2430. Transport of Azelaic Acid (C08261, Azelate), Extracellular
   azelaic acid [cytosol] <-> azelaic acid [extracellular]

2431. Secretion of 3-Methyl-Thio-Propionate, EC 3.1.1.3
   3-Methyl-Thio-Propionate [cytosol] -> 3-Methyl-Thio-Propionate [extracellular]
   Evidence: PMID 3899101, 3085650, 1770796, 3689352

2432. Transport of Elaidic Carnitine, Sodium Symport, EC 3.1.1.4
   (9E)-octadecenoylcarnitine [cytosol] + Na+ [cytosol] <-> Na+ [extracellular] + (9E)-octadecenoylcarnitine [extracellular]

2433. Transport of Elaidic Carnitine by Diffusion
   (9E)-octadecenoylcarnitine [cytosol] <-> (9E)-octadecenoylcarnitine [extracellular]

2434. Transport of Phenyl Lactate, EC 3.1.1.4
   H+ [cytosol] + Phenyllactate [cytosol] <-> H+ [extracellular] + Phenyllactate [extracellular]

2435. Transport of 21-Hydroxypregnenolone, Active Transport, EC 3.1.1.4
   21-hydroxypregnenolone [cytosol] + ATP [cytosol] + H2O [cytosol] -> ADP [cytosol] + H+ [cytosol] + Pi [cytosol] + 21-hydroxypregnenolone [extracellular]

2436. Transport of 21-Hydroxypregnenolone, Diffusion, EC 3.1.1.4
   21-hydroxypregnenolone [cytosol] <-> 21-hydroxypregnenolone [extracellular]

2437. Transport of 3- (4-Hydroxyphenyl)Lactate, EC 3.1.1.4
   4-hydroxyphenyllactate [cytosol] + H+ [cytosol] <-> H+ [extracellular] + 4-hydroxyphenyllactate [extracellular]

2438. Transport of 3- (3-Hydroxy-Phenyl)Propionate Hydroxy Derivative Glucuronide into Urine, EC 3.1.1.4
   3-(3-Hydroxy-Phenyl)Propionate Hydroxy Derivative Glucuronide [cytosol] <-> 3-(3-Hydroxy-Phenyl)Propionate Hydroxy Derivative Glucuronide [extracellular]
   Evidence: PMID 11375750

2439. Transpot of 3-Hydroxypropionate, EC 3.1.1.4
   hydracrylate [cytosol] <-> hydracrylate [extracellular]

2440. Transport of 3-Methoxytyramine, Diffusion, EC 3.1.1.4
   3-methoxytyramine [cytosol] <-> 3-methoxytyramine [extracellular]

2441. Transport of 3-Ureidoisobutyrate, Diffusion, EC 3.1.1.4
   3-ureidoisobutyrate [cytosol] <-> 3-ureidoisobutyrate [extracellular]

2442. Diffusion of 4-Acetamidobutanoate, EC 3.1.1.4
   4-acetamidobutanoate [extracellular] <-> 4-acetamidobutanoate [cytosol]

2443. Transport of 4- (Trimethylammonio)Butanoate, Sodium Symport, EC 3.1.1.4
   gamma-butyrobetaine [cytosol] + Na+ [cytosol] <-> Na+ [extracellular] + gamma-butyrobetaine [extracellular]

2444. Transport of 4- (Trimethylammonio)Butanoate, Proton Symport, EC 3.1.1.4
   gamma-butyrobetaine [cytosol] + H+ [cytosol] <-> H+ [extracellular] + gamma-butyrobetaine [extracellular]

2445. Transport of 5, 6-Dihydrouracil, Sodium Symport, EC 3.1.1.4
   5,6-Dihydrouracil [cytosol] + Na+ [cytosol] <-> Na+ [extracellular] + 5,6-Dihydrouracil [extracellular]

2446. Transport of 5, 6-Dihydrouracil, Diffusion, EC 3.1.1.4
   5,6-Dihydrouracil [cytosol] <-> 5,6-Dihydrouracil [extracellular]

2447. Transport of 5(S)-HPETE, Active Transport, EC 3.1.1.4
   5(S)-HPETE [cytosol] + ATP [cytosol] + H2O [cytosol] -> ADP [cytosol] + H+ [cytosol] + Pi [cytosol] + 5(S)-HPETE [extracellular]
   Evidence: PMID 9831619, 5555776, 23104810

2448. Transport of 5(S)-HPETE, Diffusion, EC 3.1.1.4
   5(S)-HPETE [cytosol] <-> 5(S)-HPETE [extracellular]

2449. D-Arabitol Transport via Diffusion, EC 3.1.1.4
   D-Arabitol [extracellular] <-> D-Arabitol [cytosol]

2450. D-Arabitol Transport in via Proton Symporter, EC 3.1.1.4
   H+ [extracellular] + D-Arabitol [extracellular] <-> H+ [cytosol] + D-Arabitol [cytosol]

2451. Transport of N-Acetyl-L-Glutamate, Diffusion, EC 3.1.1.4
   N-acetyl-L-glutamate [cytosol] <-> N-acetyl-L-glutamate [extracellular]

2452. Intra-Cellular Transport of Acetyl-Glycine, EC 3.1.1.4
   Acetyl-Glycine [mitochondria] <-> Acetyl-Glycine [cytosol]
   Evidence: PMID 24816252

2453. Extracellular Transport of Acetyl-Glycine, EC 3.1.1.4
   Acetyl-Glycine [cytosol] <-> Acetyl-Glycine [extracellular]
   Evidence: PMID 24816252

2454. Intracellular Transport of Acetyl-Lysine, EC 3.1.1.4
   Acetyl-L-Lysine [mitochondria] <-> Acetyl-L-Lysine [cytosol]

2455. Transport of Acetyl-Lysine, Extracellular, EC 3.1.1.4
   Acetyl-L-Lysine [cytosol] <-> Acetyl-L-Lysine [extracellular]

2456. Diffusion of N(2)-Acetyl-L-Ornithine, EC 3.1.1.4
   N-acetylornithine [cytosol] <-> N-acetylornithine [extracellular]

2457. Intra-Cellular Transport of Acetyl-Threonine, EC 3.1.1.4
   Acetyl-Threonine [mitochondria] <-> Acetyl-Threonine [cytosol]
   Evidence: PMID 24816252

2458. Extracellular Transport of Acetyl-Threonine, EC 3.1.1.4
   Acetyl-Threonine [cytosol] <-> Acetyl-Threonine [extracellular]
   Evidence: PMID 24816252

2459. Transport of Adipic Acid, Diffusion, EC 3.1.1.4
   Adipic Acid [cytosol] <-> Adipic Acid [extracellular]
   Evidence: PMID 20086080, 16829065, 19801636, 10446294

2460. Secretion of 2-Hydroxyadipic Acid, EC 3.1.1.4
   2-Hydroxyadipic Acid [cytosol] <-> 2-Hydroxyadipic Acid [extracellular]

2461. Transport of Allantoin, EC 3.1.1.4
   allantoin [cytosol] <-> allantoin [extracellular]

2462. Transport of S-Adenosyl-L-Methionine, Paracellular Transport, EC 3.1.1.4
   SAM [cytosol] <-> SAM [extracellular]
   Evidence: PMID 15901349

2463. Secretion of 19-Hydroxyandrost-4-Ene-3, 17-Dione, EC 3.1.2.2
   19-Hydroxyandrost-4-Ene-3,17-Dione [cytosol] <-> 19-Hydroxyandrost-4-Ene-3,17-Dione [extracellular]

2464. Transport of Biliverdin, EC 3.1.2.2
   biliverdin [cytosol] + Na+ [cytosol] <-> Na+ [extracellular] + biliverdin [extracellular]

2465. (S)-2-Aminobutanoate, EC 3.1.2.2
   (S)-2-aminobutanoate [cytosol] <-> (S)-2-aminobutanoate [extracellular]

2466. Transport of N-Acetylmethionine, Extracellular, EC 3.1.4.2
   Na+ [cytosol] + N-acetylmethionine [cytosol] <-> Na+ [extracellular] + N-acetylmethionine [extracellular]
   Genes: V3C99_002346 or V3C99_002695 or V3C99_010057
   Evidence: PMID 15337171, 21554324

2467. Transport of N-Acetylmethionine, Intracellular, EC 3.5.1.17
   N-acetylmethionine [cytosol] <-> N-acetylmethionine [mitochondria]
   Evidence: PMID 15337171, 21554324

2468. Transport of Lithocholate, Intracellular
   lithocholate [endoplasmic reticulum] <-> lithocholate [cytosol]

2469. Transport of Lithocholate, Active Transport, EC 6.3.2.11
   ATP [cytosol] + H2O [cytosol] + lithocholate [cytosol] -> ADP [cytosol] + H+ [cytosol] + lithocholate [extracellular] + Pi [cytosol]
   Genes: V3C99_006669 or V3C99_010198 or V3C99_017265
   Evidence: PMID 19498215

2470. Transport of Lithocholate, Sodium Symport
   lithocholate [cytosol] + Na+ [cytosol] <-> lithocholate [extracellular] + Na+ [extracellular]
   Genes: V3C99_000669
   Evidence: PMID 19498215

2471. Transport of Lithocholate, Intracellular
   lithocholate [peroxisome] <-> lithocholate [cytosol]

2472. Transport of Deoxycholate
   3alpha,12alpha-dihydroxy-5beta-cholanate [cytosol] + ATP [cytosol] + H2O [cytosol] -> ADP [cytosol] + H+ [cytosol] + Pi [cytosol] + 3alpha,12alpha-dihydroxy-5beta-cholanate [extracellular]
   Genes: V3C99_006669 or V3C99_010198 or V3C99_017265

2473. Transport of 13(S)-HPODE, Active
   13(S)-HPODE [cytosol] + ATP [cytosol] + H2O [cytosol] -> ADP [cytosol] + H+ [cytosol] + Pi [cytosol] + 13(S)-HPODE [extracellular]
   Evidence: PMID 9831619, 5555776, 23104810

2474. Transport of 13(S)-HPODE, Diffusion
   13(S)-HPODE [cytosol] <-> 13(S)-HPODE [extracellular]

2475. Transport of 5(S)-HETE, Active Transport
   5(S)-HETE [cytosol] + ATP [cytosol] + H2O [cytosol] -> ADP [cytosol] + H+ [cytosol] + Pi [cytosol] + 5(S)-HETE [extracellular]
   Evidence: PMID 9831619, 5555776, 23104810

2476. Transport of 5(S)-HETE, Diffusion
   5(S)-HETE [cytosol] <-> 5(S)-HETE [extracellular]

2477. Transport of Taurodeoxycholate
   ATP [cytosol] + H2O [cytosol] + taurodeoxycholate [cytosol] -> ADP [cytosol] + H+ [cytosol] + Pi [cytosol] + taurodeoxycholate [extracellular]
   Genes: V3C99_006669 or V3C99_010198 or V3C99_017265

2478. Transport of Prostaglandin A2, Intracellular
   prostaglandin A2 [mitochondria] <-> prostaglandin A2 [cytosol]

2479. Transport of Prostaglandin A2, Intracellular
   prostaglandin A2 [endoplasmic reticulum] <-> prostaglandin A2 [cytosol]

2480. Transport of Lipoxin A4, Proton Symport
   H+ [cytosol] + lipoxin A4 [cytosol] <-> H+ [extracellular] + lipoxin A4 [extracellular]
   Evidence: PMID 7810593

2481. Transport of Lipoxin B4, Proton Symport
   H+ [cytosol] + lipoxin B4 [cytosol] <-> H+ [extracellular] + lipoxin B4 [extracellular]
   Evidence: PMID 7810593

2482. Transport of Prostaglandin E3, Intracellular
   prostaglandin E3 [nucleus] <-> prostaglandin E3 [cytosol]

2483. Transport of Anandamide, Diffusion
   anandamide [cytosol] <-> anandamide [extracellular]
   Evidence: PMID 15979096, 15930521

2484. Transport of 5, 6-EET, Active Transport
   5,6-EET [cytosol] + ATP [cytosol] + H2O [cytosol] -> ADP [cytosol] + H+ [cytosol] + Pi [cytosol] + 5,6-EET [extracellular]
   Evidence: PMID 9831619, 5555776, 23104810

2485. Transport of 5, 6-EET, Diffusion
   5,6-EET [cytosol] <-> 5,6-EET [extracellular]

2486. Transport of 8, 9-EET, Diffusion
   8,9-EET [cytosol] <-> 8,9-EET [extracellular]

2487. Transport of 8, 9-EET, Active Transport
   8,9-EET [cytosol] + ATP [cytosol] + H2O [cytosol] -> ADP [cytosol] + H+ [cytosol] + Pi [cytosol] + 8,9-EET [extracellular]
   Evidence: PMID 9831619, 5555776, 23104810

2488. Transport of 9 (10)-Epome, Active Transport
   9(10)-EpOME [cytosol] + ATP [cytosol] + H2O [cytosol] -> ADP [cytosol] + H+ [cytosol] + Pi [cytosol] + 9(10)-EpOME [extracellular]
   Evidence: PMID 9831619, 5555776, 23104810

2489. Transport of 9 (10)-Epome, Diffusion
   9(10)-EpOME [cytosol] <-> 9(10)-EpOME [extracellular]

2490. Transport of 12 (13)-Epome, FATP
   12(13)-EpOME [cytosol] + ATP [cytosol] + H2O [cytosol] -> ADP [cytosol] + H+ [cytosol] + Pi [cytosol] + 12(13)-EpOME [extracellular]
   Evidence: PMID 9831619, 5555776, 23104810

2491. Transport of 12 (13)-Epome, Diffusion
   12(13)-EpOME [cytosol] <-> 12(13)-EpOME [extracellular]

2492. Transport of 6-Oxo-Prostaglandin F1Alpha, Intracellular
   6-oxo-prostaglandin F1alpha [endoplasmic reticulum] <-> 6-oxo-prostaglandin F1alpha [cytosol]

2493. Transport of 5Beta-Cholestane-3Alpha, 7Alpha, 12Alpha, 24S, 25-Pentol, Active Transport
   ATP [cytosol] + H2O [cytosol] + 5beta-cholestane-3alpha,7alpha,12alpha,24s,25-pentol [cytosol] -> ADP [cytosol] + H+ [cytosol] + Pi [cytosol] + 5beta-cholestane-3alpha,7alpha,12alpha,24s,25-pentol [extracellular]
   Genes: V3C99_006669 or V3C99_010198 or V3C99_017265

2494. Active Transport of 8-Dehydrocholesterol
   ATP [cytosol] + H2O [cytosol] + 8-Dehydrocholesterol [cytosol] -> ADP [cytosol] + H+ [cytosol] + Pi [cytosol] + 8-Dehydrocholesterol [extracellular]

2495. Transport of 8-Dehydrocholesterol, Diffusion
   8-Dehydrocholesterol [cytosol] <-> 8-Dehydrocholesterol [extracellular]

2496. Transport of Acetyl-Alanine
   N-acetyl-L-alanine [cytosol] <-> N-acetyl-L-alanine [extracellular]

2497. Transport of N-Acetyl-L-Asparagine
   N-acetyl-L-asparagine [cytosol] <-> N-acetyl-L-asparagine [extracellular]

2498. Transport for Beta-Hydroxy-Beta-Methylbutyrate
   beta-hydroxy-beta-methylbutyrate [cytosol] <-> beta-hydroxy-beta-methylbutyrate [extracellular]

2499. Transport of 6-Trans-Leukotriene B4, Active Transport
   6-trans-LTB4 [cytosol] + ATP [cytosol] + H2O [cytosol] -> ADP [cytosol] + H+ [cytosol] + Pi [cytosol] + 6-trans-LTB4 [extracellular]
   Evidence: PMID 7966417

2500. Transport of Cis, Cis-11, 14-Eicosadienoyl Coenzyme A, Active Transport
   ATP [cytosol] + H2O [cytosol] + Cis,Cis-11,14-Eicosadienoic Acid [cytosol] -> ADP [cytosol] + H+ [cytosol] + Pi [cytosol] + Cis,Cis-11,14-Eicosadienoic Acid [extracellular]
   Evidence: PMID 24653705, 9831619, 5555776, 23104810

2501. Transport of Cis, Cis-11, 14-Eicosadienoyl Coenzyme A, Diffusion
   Cis,Cis-11,14-Eicosadienoic Acid [cytosol] <-> Cis,Cis-11,14-Eicosadienoic Acid [extracellular]

2502. Transport of Androsterone Sulfate
   androsterone sulfate [cytosol] <-> androsterone sulfate [extracellular]
   Evidence: PMID 20649839, 16317684

2503. Transport of 5, 12, 20-Trihete, Active Transport
   5,12,20-TriHETE [cytosol] + ATP [cytosol] + H2O [cytosol] -> ADP [cytosol] + H+ [cytosol] + Pi [cytosol] + 5,12,20-TriHETE [extracellular]
   Evidence: PMID 7966417

2504. Transport of Leukotriene B5, Active Transport
   ATP [cytosol] + H2O [cytosol] + leukotriene B5 [cytosol] -> ADP [cytosol] + H+ [cytosol] + Pi [cytosol] + leukotriene B5 [extracellular]
   Evidence: PMID 7966417

2505. Intracellular Transport of Cortisone
   cortisone [endoplasmic reticulum] <-> cortisone [cytosol]
   Evidence: PMID 20649839, 16317684

2506. Extracellular Transport of Cortisone
   cortisone [cytosol] <-> cortisone [extracellular]
   Evidence: PMID 20649839, 16317684

2507. Transport of Dodecanedioic Acid by FATP
   ATP [cytosol] + H2O [cytosol] + Dodecanedioic Acid [cytosol] -> ADP [cytosol] + H+ [cytosol] + Pi [cytosol] + Dodecanedioic Acid [extracellular]
   Evidence: PMID 24653705, 9831619, 5555776, 23104810

2508. Transport of Dodecanedioic Acid by Diffusion
   Dodecanedioic Acid [cytosol] <-> Dodecanedioic Acid [extracellular]

2509. Transport of N-Formimidoyl-L-Glutamate
   N-formimino-L-glutamate [cytosol] <-> N-formimino-L-glutamate [extracellular]

2510. Transport of Galactitol
   galactitol [cytosol] <-> galactitol [extracellular]

2511. Transport of Glycerol-2-Phosphate
   2 H+ [cytosol] + Glycerol 2-Phosphate [cytosol] <-> 2 H+ [extracellular] + Glycerol 2-Phosphate [extracellular]

2512. Transport of O-Propanoylcarnitine, Sodium Symport
   O-propanoylcarnitine [cytosol] <-> O-propanoylcarnitine [extracellular]

2513. Transport of Hexadecanediocacid by FATP
   ATP [cytosol] + H2O [cytosol] + Hexadecanediocacid [cytosol] -> ADP [cytosol] + H+ [cytosol] + Pi [cytosol] + Hexadecanediocacid [extracellular]
   Evidence: PMID 24653705, 9831619, 5555776, 23104810

2514. Transport of Hexadecanediocacid by Diffusion
   Hexadecanediocacid [cytosol] <-> Hexadecanediocacid [extracellular]
   Evidence: PMID 10331655, 11478366

2515. Transport of Homogentisate
   homogentisate [cytosol] <-> homogentisate [extracellular]

2516. Transport of Homocitrulline
   Homocitrulline [cytosol] <-> Homocitrulline [extracellular]

2517. 3- (3-Hydroxyphenyl)Propionate Transport via Proton Symport, Reversible into Caco 2 Cells
   H+ [extracellular] + 3-(3-Hydroxy-Phenyl)Propionate [extracellular] <-> H+ [cytosol] + 3-(3-Hydroxy-Phenyl)Propionate [cytosol]
   Evidence: PMID 15479001, 12663291, 12739169

2518. 3-Hydroxyphenylpropionic Acid Uptake
   3-Hydroxyphenylpropionic Acid (3-Hppa) [extracellular] <-> 3-(3-Hydroxy-Phenyl)Propionate [cytosol]
   Evidence: PMID 12904817, 12663291

2519. Transport of Hexanoate, Peroxisome
   hexanoyl-CoA [peroxisome] <-> hexanoyl-CoA [cytosol]

2520. MAR00169
   hexanoyl-CoA [cytosol] <-> hexanoyl-CoA [mitochondria]
   Genes: V3C99_005162

2521. Transport of Hexanoate, Cytosol
   hexanoyl-CoA [cytosol] <-> hexanoyl-CoA [extracellular]

2522. Transport of W-Carboxy Leukotriene B4, Active Transport
   20-COOH-LTB4 [cytosol] + ATP [cytosol] + H2O [cytosol] -> ADP [cytosol] + H+ [cytosol] + Pi [cytosol] + 20-COOH-LTB4 [extracellular]
   Evidence: PMID 7966417

2523. Transport of W-Hydroxyl Leukotriene B4, Intracellular Transport
   20-OH-LTB4 [endoplasmic reticulum] + ATP [endoplasmic reticulum] + H2O [endoplasmic reticulum] -> 20-OH-LTB4 [cytosol] + ADP [endoplasmic reticulum] + H+ [endoplasmic reticulum] + Pi [endoplasmic reticulum]
   Evidence: PMID 7966417

2524. Transport of W-Hydroxyl Leukotriene B4, Active Transport
   20-OH-LTB4 [cytosol] + ATP [cytosol] + H2O [cytosol] -> ADP [cytosol] + H+ [cytosol] + Pi [cytosol] + 20-OH-LTB4 [extracellular]
   Evidence: PMID 7966417

2525. Transport of L-Pipecolic Acid by Sodium Symport, Extracellular
   Na+ [cytosol] + L-pipecolate [cytosol] <-> Na+ [extracellular] + L-pipecolate [extracellular]
   Evidence: PMID 7464982

2526. Transport of L-Pipecolic Acid by Sodium Symport, Intracellular
   Na+ [cytosol] + L-pipecolate [cytosol] <-> L-pipecolate [peroxisome] + Na+ [peroxisome]
   Evidence: PMID 7464982

2527. Transport of Lathosterol, Energy Dependant
   ATP [cytosol] + H2O [cytosol] + lathosterol [cytosol] -> ADP [cytosol] + H+ [cytosol] + Pi [cytosol] + lathosterol [extracellular]

2528. Transport of Lathosterol, Diffusion
   lathosterol [cytosol] <-> lathosterol [extracellular]

2529. Transport of (R)-Mevalonate
   (R)-mevalonate [cytosol] <-> (R)-mevalonate [extracellular]
   Evidence: PMID 3643925

2530. Transport of Myo-Inositol 1-Phosphate, Proton Symport
   H+ [extracellular] + inositol-1-phosphate [extracellular] <-> H+ [cytosol] + inositol-1-phosphate [cytosol]
   Evidence: PMID 8145081

2531. MAR08842
   inositol-1-phosphate [cytosol] <-> inositol-1-phosphate [nucleus]

2532. Transport of N- (Omega)-Hydroxyarginine, Diffusion
   N-(omega)-hydroxyarginine [cytosol] <-> N-(omega)-hydroxyarginine [extracellular]

2533. Transport of Phenylacetate by Diffusion
   phenylacetate [cytosol] <-> phenylacetate [extracellular]

2534. Transport of Erythro-5-Hydroxy-L-Lysinium, Diffusion
   L-hydroxylysine [cytosol] <-> L-hydroxylysine [extracellular]

2535. Transport of O-Phospho-L-Serine, Diffusion
   3-phosphoserine [cytosol] <-> 3-phosphoserine [extracellular]

2536. Transport of L-Saccharopinate, Intracellular
   saccharopine [cytosol] <-> saccharopine [mitochondria]

2537. Transport of L-Saccharopinate, Extracellular
   saccharopine [cytosol] <-> saccharopine [extracellular]

2538. Transport of Sebacic Acid by Diffusion
   Sebacicacid [cytosol] <-> Sebacicacid [extracellular]
   Evidence: PMID 20086080, 16829065, 19801636, 10446294

2539. Transport of Suberic Acid by Diffusion
   Suberic Acid [cytosol] <-> Suberic Acid [extracellular]
   Evidence: PMID 20086080, 16829065, 19801636, 10446294

2540. Transport of Cis-5, 8-Tetradecadienoic Acid, Active Transport
   ATP [cytosol] + H2O [cytosol] + Cia-5,8, Tetradecadienoic Acid [cytosol] -> ADP [cytosol] + H+ [cytosol] + Pi [cytosol] + Cia-5,8, Tetradecadienoic Acid [extracellular]
   Evidence: PMID 24653705, 9831619, 5555776, 23104810

2541. Transport of Cis-5, 8-Tetradecadienoic Acid, Diffusion
   Cia-5,8, Tetradecadienoic Acid [cytosol] <-> Cia-5,8, Tetradecadienoic Acid [extracellular]

2542. Transport of L-Threonate by Active Transport
   ATP [cytosol] + H2O [cytosol] + threonate [cytosol] -> ADP [cytosol] + H+ [cytosol] + Pi [cytosol] + threonate [extracellular]
   Evidence: PMID 10420182

2543. Transport of Thromboxane B2
   ATP [cytosol] + H2O [cytosol] + thromboxane B2 [cytosol] -> ADP [cytosol] + H+ [cytosol] + Pi [cytosol] + thromboxane B2 [extracellular]
   Evidence: PMID 15070098

2544. Transport of Urocanate
   urocanate [cytosol] <-> urocanate [extracellular]

2545. Transport of W-Hydroxyl Arachidonic Acid, Intracellular
   10-HETE [endoplasmic reticulum] + ATP [endoplasmic reticulum] + H2O [endoplasmic reticulum] -> 10-HETE [cytosol] + ADP [endoplasmic reticulum] + H+ [endoplasmic reticulum] + Pi [endoplasmic reticulum]
   Evidence: PMID 24653705, 9831619, 5555776, 23104810

2546. Transport of W-Hydroxyl Arachidonic Acid, Active Transport
   10-HETE [cytosol] + ATP [cytosol] + H2O [cytosol] -> ADP [cytosol] + H+ [cytosol] + Pi [cytosol] + 10-HETE [extracellular]
   Evidence: PMID 24653705, 9831619, 5555776, 23104810

2547. Transport of Acetyl Isoleucine, Intracellular
   Acetyl Isoleucine (Chemspider Id: 9964364) [mitochondria] <-> Acetyl Isoleucine (Chemspider Id: 9964364) [cytosol]

2548. Transport of Acetyl Isoleucine, Extracellular
   Acetyl Isoleucine (Chemspider Id: 9964364) [cytosol] <-> Acetyl Isoleucine (Chemspider Id: 9964364) [extracellular]

2549. Transport of Acetyl Leucine, Intracellular
   N-Acetylleucine [mitochondria] <-> N-Acetylleucine [cytosol]

2550. Transport of Acetyl Leucine, Extracellular
   N-Acetylleucine [cytosol] <-> N-Acetylleucine [extracellular]

2551. Transport of Acetyl Homoserine, Intracellular
   Acetylhomoserine [mitochondria] <-> Acetylhomoserine [cytosol]

2552. Transport of Acetyl Homoserine, Extracellular
   Acetylhomoserine [cytosol] <-> Acetylhomoserine [extracellular]

2553. Transport of Phenylacetylglycine, Extracellular
   Phenylacetylglycine_phacgly [cytosol] <-> Phenylacetylglycine_phacgly [extracellular]

2554. Transport of Estriol
   ATP [cytosol] + estriol [cytosol] + H2O [cytosol] -> ADP [cytosol] + estriol [extracellular] + H+ [cytosol] + Pi [cytosol]
   Evidence: PMID 19489700

2555. Intracellular Transport of Lysophosphatidic Acid
   Lysophosphatidic Acid [peroxisome] <-> Lysophosphatidic Acid [cytosol]

2556. Indole Uptake into the Liver
   Indole [extracellular] -> Indole [cytosol]
   Evidence: PMID 21343587

2557. P-Cresol Uptake into the Liver
   P-Cresol [extracellular] -> P-Cresol [cytosol]
   Evidence: PMID 21343587

2558. Secretion of P-Cresol Sulfate
   P-Cresol Sulfate [cytosol] <-> P-Cresol Sulfate [extracellular]
   Evidence: PMID 21343587

2559. 3-Hydroxycinnamic Acid Uptake
   3-Hydroxycinnamic Acid [extracellular] <-> 3-Hydroxycinnamic Acid [cytosol]
   Evidence: PMID 12904817, 12663291

2560. Transport of Trehalose, Reversible
   trehalose [extracellular] <-> trehalose [cytosol]
   Evidence: PMID 12065209

2561. Transport of 16Alpha-Hydroxyestrone
   16alpha-hydroxyestrone [cytosol] <-> 16alpha-hydroxyestrone [extracellular]
   Evidence: PMID 24870542

2562. Transport of Retinal
   retinal [cytosol] <-> retinal [extracellular]
   Evidence: PMID 24870542

2563. Transport of Maltotetraose, Reversible
   maltotetraose [extracellular] <-> maltotetraose [cytosol]
   Evidence: PMID 24870542

2564. Transport of 6,7-Dihydrobiopterin
   dihydrobiopterin [cytosol] <-> dihydrobiopterin [extracellular]
   Evidence: PMID 24870542

2565. Transport of AlaArgCys, Extracellular
   H+ [extracellular] + Alanyl-Arginyl-Cysteine [extracellular] <-> H+ [cytosol] + Alanyl-Arginyl-Cysteine [cytosol]
   Genes: V3C99_005060

2566. Transport of AlaArgGly, Extracellular
   H+ [extracellular] + Alanyl-Arginyl-Glycine [extracellular] <-> H+ [cytosol] + Alanyl-Arginyl-Glycine [cytosol]
   Genes: V3C99_005060

2567. Transport of AlaAsnLeu, Extracellular
   H+ [extracellular] + Alanyl-Asparaginyl-Leucine [extracellular] <-> H+ [cytosol] + Alanyl-Asparaginyl-Leucine [cytosol]
   Genes: V3C99_005060

2568. Transport of AlaGlyLys, Extracellular
   H+ [extracellular] + Alanyl-Glycyl-Lysine [extracellular] <-> H+ [cytosol] + Alanyl-Glycyl-Lysine [cytosol]
   Genes: V3C99_005060

2569. Transport of AlaHisAla, Extracellular
   H+ [extracellular] + Alanyl-Histidyl-Alanine [extracellular] <-> H+ [cytosol] + Alanyl-Histidyl-Alanine [cytosol]
   Genes: V3C99_005060

2570. Transport of AlaLysThr, Extracellular
   H+ [extracellular] + Alanyl-Lysine-Threonine [extracellular] <-> H+ [cytosol] + Alanyl-Lysine-Threonine [cytosol]
   Genes: V3C99_005060

2571. Transport of ArgAlaAla, Extracellular
   H+ [extracellular] + Arginyl-Alanyl-Alanine [extracellular] <-> H+ [cytosol] + Arginyl-Alanyl-Alanine [cytosol]
   Genes: V3C99_005060

2572. Transport of ArgAlaPhe, Extracellular
   H+ [extracellular] + Arginyl-Alanine-Phenylalanine [extracellular] <-> H+ [cytosol] + Arginyl-Alanine-Phenylalanine [cytosol]
   Genes: V3C99_005060

2573. Transport of ArgAlaThr, Extracellular
   H+ [extracellular] + Arginyl-Alanyl-Threonine [extracellular] <-> H+ [cytosol] + Arginyl-Alanyl-Threonine [cytosol]
   Genes: V3C99_005060

2574. Transport of ArgArg, Extracellular
   H+ [extracellular] + Arginyl-Arginine [extracellular] <-> H+ [cytosol] + Arginyl-Arginine [cytosol]
   Genes: V3C99_005060

2575. Transport of ArgArgLys, Extracellular
   H+ [extracellular] + Arginyl-Arginyl-Lysine [extracellular] <-> H+ [cytosol] + Arginyl-Arginyl-Lysine [cytosol]
   Genes: V3C99_005060

2576. Transport of ArgArgMet, Extracellular
   H+ [extracellular] + Arginyl-Arginyl-Metheonine [extracellular] <-> H+ [cytosol] + Arginyl-Arginyl-Metheonine [cytosol]
   Genes: V3C99_005060

2577. Transport of ArgCysGly, Extracellular
   H+ [extracellular] + Arginyl-Cystinyl-Glycine [extracellular] <-> H+ [cytosol] + Arginyl-Cystinyl-Glycine [cytosol]
   Genes: V3C99_005060

2578. Transport of ArgCysSer, Extracellular
   H+ [extracellular] + Arginyl-Cystinyl-Serine [extracellular] <-> H+ [cytosol] + Arginyl-Cystinyl-Serine [cytosol]
   Genes: V3C99_005060

2579. Transport of ArgGluGlu, Extracellular
   H+ [extracellular] + Arginyl-Glutamyl-Glutamate [extracellular] <-> H+ [cytosol] + Arginyl-Glutamyl-Glutamate [cytosol]
   Genes: V3C99_005060

2580. Transport of ArgGluPro, Extracellular
   H+ [extracellular] + Arginyl-Glutamyl-Proline [extracellular] <-> H+ [cytosol] + Arginyl-Glutamyl-Proline [cytosol]
   Genes: V3C99_005060

2581. Transport of ArgGlyGly, Extracellular
   H+ [extracellular] + Arginyl-Glycyl-Glycine [extracellular] <-> H+ [cytosol] + Arginyl-Glycyl-Glycine [cytosol]
   Genes: V3C99_005060

2582. Transport of ArgHisThr, Extracellular
   H+ [extracellular] + Arginyl-Histidyl-Threonine [extracellular] <-> H+ [cytosol] + Arginyl-Histidyl-Threonine [cytosol]
   Genes: V3C99_005060

2583. Transport of ArgLeuPhe, Extracellular
   H+ [extracellular] + Arginyl-Leucyl-Phenylalanine [extracellular] <-> H+ [cytosol] + Arginyl-Leucyl-Phenylalanine [cytosol]
   Genes: V3C99_005060

2584. Transport of ArgLysAsp, Extracellular
   H+ [extracellular] + Arginyl-Lysyl-Aspartate [extracellular] <-> H+ [cytosol] + Arginyl-Lysyl-Aspartate [cytosol]
   Genes: V3C99_005060

2585. Transport of ArgPheArg, Extracellular
   H+ [extracellular] + Arginyl-Phenylalanine-Arginine [extracellular] <-> H+ [cytosol] + Arginyl-Phenylalanine-Arginine [cytosol]
   Genes: V3C99_005060

2586. Transport of ArgProMet, Extracellular
   H+ [extracellular] + Arginyl-Prolyl-Methionine [extracellular] <-> H+ [cytosol] + Arginyl-Prolyl-Methionine [cytosol]
   Genes: V3C99_005060

2587. Transport of ArgProThr, Extracellular
   H+ [extracellular] + Arginyl-Prolyl-Threonine [extracellular] <-> H+ [cytosol] + Arginyl-Prolyl-Threonine [cytosol]
   Genes: V3C99_005060

2588. Transport of ArgSerSer, Extracellular
   H+ [extracellular] + Arginyl-Seryl-Serine [extracellular] <-> H+ [cytosol] + Arginyl-Seryl-Serine [cytosol]
   Genes: V3C99_005060

2589. Transport of ArgTyrVal, Extracellular
   H+ [extracellular] + Arginyl-Tyrosyl-Valine [extracellular] <-> H+ [cytosol] + Arginyl-Tyrosyl-Valine [cytosol]
   Genes: V3C99_005060

2590. Transport of ArgValCys, Extracellular
   H+ [extracellular] + Arginyl-Valyl-Cysteine [extracellular] <-> H+ [cytosol] + Arginyl-Valyl-Cysteine [cytosol]
   Genes: V3C99_005060

2591. Transport of ArgValTrp, Extracellular
   H+ [extracellular] + Arginyl-Valyl-Tryptophan [extracellular] <-> H+ [cytosol] + Arginyl-Valyl-Tryptophan [cytosol]
   Genes: V3C99_005060

2592. Transport of AsnAsnArg, Extracellular
   H+ [extracellular] + Asparaginyl-Asparaginyl-Arginine [extracellular] <-> H+ [cytosol] + Asparaginyl-Asparaginyl-Arginine [cytosol]
   Genes: V3C99_005060

Subsystem: Transport reactions